One subsystem of AGORA2 Gardnerella vaginalis 00703Bmash, a genome-scale metabolic model of Gardnerella vaginalis 00703Bmash, version 2.01: 4 reactions and 5 genes.
Reactions are grouped by the subsystem they have in other AGORA2 strains.

1. Acetoacetyl Coenzyme A:Acetate Coa-Transferase, EC 6.2.1.16
   Acetoacetate + ATP + CoA → Acetoacetyl-CoA + AMP + Diphosphate  (cytoplasm)
   Genes: unknown gene and (NG75_RS03905 or NG75_RS04525)
   Rhea 16120; KEGG R01357; MetaNetX MNXR95136

2. 2-Oxobutanoate formate lyase, EC 2.3.1.54
   2-Oxobutanoate + CoA → Formate + Propanoyl-CoA  (cytoplasm)
   Genes: NG75_RS00265
   MetaNetX MNXR3938

3. Phosphate acetyltransferase, EC 2.3.1.8
   phosphate + Propanoyl-CoA → CoA + Propanoyl phosphate  (cytoplasm)
   Genes: NG75_RS05405
   MetaNetX MNXR4501

4. Propionate kinase, EC 2.7.2.1
   ADP + Propanoyl phosphate ⇌ ATP + Propionate  (cytoplasm)
   Genes: NG75_RS05400
   MetaNetX MNXR4375

Subsystem: Propanoate metabolism